Fatty acid biosynthesis - Ketobacter alkanivorans
KEGG pathway kak00061
Organism: Ketobacter alkanivorans (Prokaryotes > Bacteria > other Gammaproteobacteria > Ketobacter)
The steps and any description are KEGG's general ones. This genome's genes are matched to them by orthology.
Class: Metabolism > Lipid metabolism

## Fatty acid biosynthesis, elongation (module M00083, complete in this genome)
(1) Acetyl-[acyl-carrier protein] + Malonyl-[acyl-carrier protein] => Acetoacetyl-[acp]. Acetyl-[acyl-carrier protein] + Malonyl-[acyl-carrier protein] <=> Acetoacetyl-[acp] + CO2 + Acyl-carrier protein (R04355, EC 2.3.1.179, 2.3.1.41). Catalysed by 3-oxoacyl-[acyl-carrier-protein] synthase I: Kalk_04485, Kalk_15605; 3-oxoacyl-[acyl-carrier-protein] synthase II: fabF (Kalk_20320).
(2) Acetoacetyl-[acp] <=> (3R)-3-Hydroxybutanoyl-[acyl-carrier protein]. (3R)-3-Hydroxybutanoyl-[acyl-carrier protein] + NADP+ <=> Acetoacetyl-[acp] + NADPH + H+ (R04533, EC 1.1.1.100). Catalysed by 3-oxoacyl-[acyl-carrier protein] reductase: fabG (Kalk_00705), Kalk_07515, Kalk_07995, fabG (Kalk_17625), Kalk_18545, fabG (Kalk_20310).
(3) (3R)-3-Hydroxybutanoyl-[acyl-carrier protein] <=> But-2-enoyl-[acyl-carrier protein]. (3R)-3-Hydroxybutanoyl-[acyl-carrier protein] <=> But-2-enoyl-[acyl-carrier protein] + H2O (R04428, EC 4.2.1.59). Catalysed by 3-hydroxyacyl-[acyl-carrier protein] dehydratase / trans-2-decenoyl-[acyl-carrier protein] isomerase: Kalk_04480; 3-hydroxyacyl-[acyl-carrier-protein] dehydratase: fabZ (Kalk_04535).
(4) But-2-enoyl-[acyl-carrier protein] <=> Butyryl-[acp]. Butyryl-[acp] + NAD+ <=> But-2-enoyl-[acyl-carrier protein] + NADH + H+ (R04429, EC 1.3.1.9). Catalysed by enoyl-[acyl-carrier protein] reductase / trans-2-enoyl-CoA reductase (NAD+): Kalk_07110.
(5) Butyryl-[acp] + Malonyl-[acyl-carrier protein] => 3-Oxohexanoyl-[acp]. Butyryl-[acp] + Malonyl-[acyl-carrier protein] <=> 3-Oxohexanoyl-[acp] + CO2 + Acyl-carrier protein (R04952, EC 2.3.1.179, 2.3.1.41). Catalysed by 3-oxoacyl-[acyl-carrier-protein] synthase I: Kalk_04485, Kalk_15605; 3-oxoacyl-[acyl-carrier-protein] synthase II: fabF.
(6) 3-Oxohexanoyl-[acp] <=> (3R)-3-Hydroxyhexanoyl-[acyl-carrier protein]. (3R)-3-Hydroxyhexanoyl-[acyl-carrier protein] + NADP+ <=> 3-Oxohexanoyl-[acp] + NADPH + H+ (R04953, EC 1.1.1.100). Catalysed by 3-oxoacyl-[acyl-carrier protein] reductase: fabG, Kalk_07515, Kalk_07995, Kalk_18545.
(7) (3R)-3-Hydroxyhexanoyl-[acyl-carrier protein] <=> trans-Hex-2-enoyl-[acp]. (3R)-3-Hydroxyhexanoyl-[acyl-carrier protein] <=> trans-Hex-2-enoyl-[acp] + H2O (R04954, EC 4.2.1.59). Catalysed by 3-hydroxyacyl-[acyl-carrier protein] dehydratase / trans-2-decenoyl-[acyl-carrier protein] isomerase: Kalk_04480; 3-hydroxyacyl-[acyl-carrier-protein] dehydratase: fabZ.
(8) trans-Hex-2-enoyl-[acp] <=> Hexanoyl-[acp]. Hexanoyl-[acp] + NAD+ <=> trans-Hex-2-enoyl-[acp] + NADH + H+ (R04955, EC 1.3.1.9). Catalysed by enoyl-[acyl-carrier protein] reductase / trans-2-enoyl-CoA reductase (NAD+): Kalk_07110.
(9) Hexanoyl-[acp] + Malonyl-[acyl-carrier protein] => 3-Oxooctanoyl-[acp]. Hexanoyl-[acp] + Malonyl-[acyl-carrier protein] <=> 3-Oxooctanoyl-[acp] + CO2 + Acyl-carrier protein (R04957, EC 2.3.1.179, 2.3.1.41). Catalysed by 3-oxoacyl-[acyl-carrier-protein] synthase I: Kalk_04485, Kalk_15605; 3-oxoacyl-[acyl-carrier-protein] synthase II: fabF.
(10) 3-Oxooctanoyl-[acp] <=> (3R)-3-Hydroxyoctanoyl-[acyl-carrier protein]. (3R)-3-Hydroxyoctanoyl-[acyl-carrier protein] + NADP+ <=> 3-Oxooctanoyl-[acp] + NADPH + H+ (R04536, EC 1.1.1.100). Catalysed by 3-oxoacyl-[acyl-carrier protein] reductase: fabG, Kalk_07515, Kalk_07995, Kalk_18545.
(11) (3R)-3-Hydroxyoctanoyl-[acyl-carrier protein] <=> trans-Oct-2-enoyl-[acp]. (3R)-3-Hydroxyoctanoyl-[acyl-carrier protein] <=> trans-Oct-2-enoyl-[acp] + H2O (R04537, EC 4.2.1.59). Catalysed by 3-hydroxyacyl-[acyl-carrier protein] dehydratase / trans-2-decenoyl-[acyl-carrier protein] isomerase: Kalk_04480; 3-hydroxyacyl-[acyl-carrier-protein] dehydratase: fabZ.
(12) trans-Oct-2-enoyl-[acp] <=> Octanoyl-[acp]. Octanoyl-[acp] + NAD+ <=> trans-Oct-2-enoyl-[acp] + NADH + H+ (R04958, EC 1.3.1.9). Catalysed by enoyl-[acyl-carrier protein] reductase / trans-2-enoyl-CoA reductase (NAD+): Kalk_07110.
(13) Octanoyl-[acp] + Malonyl-[acyl-carrier protein] => 3-Oxodecanoyl-[acp]. Octanoyl-[acp] + Malonyl-[acyl-carrier protein] <=> 3-Oxodecanoyl-[acp] + CO2 + Acyl-carrier protein (R04960, EC 2.3.1.179, 2.3.1.41). Catalysed by 3-oxoacyl-[acyl-carrier-protein] synthase I: Kalk_04485, Kalk_15605; 3-oxoacyl-[acyl-carrier-protein] synthase II: fabF.
(14) 3-Oxodecanoyl-[acp] <=> (3R)-3-Hydroxydecanoyl-[acyl-carrier protein]. (3R)-3-Hydroxydecanoyl-[acyl-carrier protein] + NADP+ <=> 3-Oxodecanoyl-[acp] + NADPH (R04534, EC 1.1.1.100). Catalysed by 3-oxoacyl-[acyl-carrier protein] reductase: fabG, Kalk_07515, Kalk_07995, Kalk_18545.
(15) (3R)-3-Hydroxydecanoyl-[acyl-carrier protein] <=> trans-Dec-2-enoyl-[acp]. (3R)-3-Hydroxydecanoyl-[acyl-carrier protein] <=> trans-Dec-2-enoyl-[acp] + H2O (R04535, EC 4.2.1.59). Catalysed by 3-hydroxyacyl-[acyl-carrier protein] dehydratase / trans-2-decenoyl-[acyl-carrier protein] isomerase: Kalk_04480; 3-hydroxyacyl-[acyl-carrier-protein] dehydratase: fabZ.
(16) trans-Dec-2-enoyl-[acp] <=> Decanoyl-[acp]. Decanoyl-[acp] + NAD+ <=> trans-Dec-2-enoyl-[acp] + NADH + H+ (R04961, EC 1.3.1.9). Catalysed by enoyl-[acyl-carrier protein] reductase / trans-2-enoyl-CoA reductase (NAD+): Kalk_07110.
(17) Decanoyl-[acp] + Malonyl-[acyl-carrier protein] => 3-Oxododecanoyl-[acp]. Decanoyl-[acp] + Malonyl-[acyl-carrier protein] <=> 3-Oxododecanoyl-[acp] + CO2 + Acyl-carrier protein (R04963, EC 2.3.1.179, 2.3.1.41). Catalysed by 3-oxoacyl-[acyl-carrier-protein] synthase I: Kalk_04485, Kalk_15605; 3-oxoacyl-[acyl-carrier-protein] synthase II: fabF.
(18) 3-Oxododecanoyl-[acp] <=> (3R)-3-Hydroxydodecanoyl-[acyl-carrier protein]. (3R)-3-Hydroxydodecanoyl-[acyl-carrier protein] + NADP+ <=> 3-Oxododecanoyl-[acp] + NADPH + H+ (R04964, EC 1.1.1.100). Catalysed by 3-oxoacyl-[acyl-carrier protein] reductase: fabG, Kalk_07515, Kalk_07995, Kalk_18545.
(19) (3R)-3-Hydroxydodecanoyl-[acyl-carrier protein] <=> trans-Dodec-2-enoyl-[acp]. (3R)-3-Hydroxydodecanoyl-[acyl-carrier protein] <=> trans-Dodec-2-enoyl-[acp] + H2O (R04965, EC 4.2.1.59). Catalysed by 3-hydroxyacyl-[acyl-carrier protein] dehydratase / trans-2-decenoyl-[acyl-carrier protein] isomerase: Kalk_04480; 3-hydroxyacyl-[acyl-carrier-protein] dehydratase: fabZ.
(20) trans-Dodec-2-enoyl-[acp] <=> Dodecanoyl-[acyl-carrier protein]. Dodecanoyl-[acyl-carrier protein] + NAD+ <=> trans-Dodec-2-enoyl-[acp] + NADH + H+ (R04724, EC 1.3.1.9). Catalysed by enoyl-[acyl-carrier protein] reductase / trans-2-enoyl-CoA reductase (NAD+): Kalk_07110.
(21) Dodecanoyl-[acyl-carrier protein] + Malonyl-[acyl-carrier protein] => 3-Oxotetradecanoyl-[acp]. Dodecanoyl-[acyl-carrier protein] + Malonyl-[acyl-carrier protein] <=> 3-Oxotetradecanoyl-[acp] + CO2 + Acyl-carrier protein (R04726, EC 2.3.1.179, 2.3.1.41). Catalysed by 3-oxoacyl-[acyl-carrier-protein] synthase I: Kalk_04485, Kalk_15605; 3-oxoacyl-[acyl-carrier-protein] synthase II: fabF.
(22) 3-Oxotetradecanoyl-[acp] <=> (3R)-3-Hydroxytetradecanoyl-[acyl-carrier protein]. (3R)-3-Hydroxytetradecanoyl-[acyl-carrier protein] + NADP+ <=> 3-Oxotetradecanoyl-[acp] + NADPH + H+ (R04566, EC 1.1.1.100). Catalysed by 3-oxoacyl-[acyl-carrier protein] reductase: fabG, Kalk_07515, Kalk_07995, Kalk_18545.
(23) (3R)-3-Hydroxytetradecanoyl-[acyl-carrier protein] <=> trans-Tetradec-2-enoyl-[acp]. (3R)-3-Hydroxytetradecanoyl-[acyl-carrier protein] <=> trans-Tetradec-2-enoyl-[acp] + H2O (R04568, EC 4.2.1.59). Catalysed by 3-hydroxyacyl-[acyl-carrier protein] dehydratase / trans-2-decenoyl-[acyl-carrier protein] isomerase: Kalk_04480; 3-hydroxyacyl-[acyl-carrier-protein] dehydratase: fabZ.
(24) trans-Tetradec-2-enoyl-[acp] <=> Tetradecanoyl-[acp]. Tetradecanoyl-[acp] + NAD+ <=> trans-Tetradec-2-enoyl-[acp] + NADH + H+ (R04966, EC 1.3.1.9). Catalysed by enoyl-[acyl-carrier protein] reductase / trans-2-enoyl-CoA reductase (NAD+): Kalk_07110.
(25) Tetradecanoyl-[acp] + Malonyl-[acyl-carrier protein] => 3-Oxohexadecanoyl-[acp]. Tetradecanoyl-[acp] + Malonyl-[acyl-carrier protein] <=> 3-Oxohexadecanoyl-[acp] + CO2 + Acyl-carrier protein (R04968, EC 2.3.1.179, 2.3.1.41). Catalysed by 3-oxoacyl-[acyl-carrier-protein] synthase I: Kalk_04485, Kalk_15605; 3-oxoacyl-[acyl-carrier-protein] synthase II: fabF.
(26) 3-Oxohexadecanoyl-[acp] <=> (3R)-3-Hydroxypalmitoyl-[acyl-carrier protein]. (3R)-3-Hydroxypalmitoyl-[acyl-carrier protein] + NADP+ <=> 3-Oxohexadecanoyl-[acp] + NADPH + H+ (R04543, EC 1.1.1.100). Catalysed by 3-oxoacyl-[acyl-carrier protein] reductase: fabG, Kalk_07515, Kalk_07995, Kalk_18545.
(27) (3R)-3-Hydroxypalmitoyl-[acyl-carrier protein] <=> trans-Hexadec-2-enoyl-[acp]. (3R)-3-Hydroxypalmitoyl-[acyl-carrier protein] <=> trans-Hexadec-2-enoyl-[acp] + H2O (R04544, EC 4.2.1.59). Catalysed by 3-hydroxyacyl-[acyl-carrier protein] dehydratase / trans-2-decenoyl-[acyl-carrier protein] isomerase: Kalk_04480; 3-hydroxyacyl-[acyl-carrier-protein] dehydratase: fabZ.
(28) trans-Hexadec-2-enoyl-[acp] <=> Hexadecanoyl-[acp]. Hexadecanoyl-[acp] + NAD+ <=> trans-Hexadec-2-enoyl-[acp] + NADH + H+ (R04969, EC 1.3.1.9). Catalysed by enoyl-[acyl-carrier protein] reductase / trans-2-enoyl-CoA reductase (NAD+): Kalk_07110.

## Fatty acid biosynthesis, initiation (module M00082, complete in this genome)
(1) Acetyl-CoA <=> Malonyl-CoA. ATP + Acetyl-CoA + HCO3- <=> ADP + Orthophosphate + Malonyl-CoA (R00742, EC 6.4.1.2). Catalysed by acetyl-CoA carboxylase, biotin carboxylase subunit: accC (Kalk_15430); acetyl-CoA carboxylase carboxyl transferase subunit alpha: Kalk_04510; acetyl-CoA carboxylase carboxyl transferase subunit beta: Kalk_01605; acetyl-CoA carboxylase biotin carboxyl carrier protein: accB (Kalk_15435).
(2) Malonyl-CoA => Malonyl-[acyl-carrier protein]. Malonyl-CoA + Acyl-carrier protein <=> CoA + Malonyl-[acyl-carrier protein] (R01626, EC 2.3.1.39). Catalysed by [acyl-carrier-protein] S-malonyltransferase: fabD (Kalk_20305).
(3) From the substrate of step 1: Acetyl-CoA => Acetyl-[acyl-carrier protein]. Reaction R01624. No gene is listed for this step.
(4) Acetyl-[acyl-carrier protein] + Malonyl-[acyl-carrier protein] => Acetoacetyl-[acp]. Reaction R04355 (Kalk_04485, Kalk_15605, fabF), as in step 1 of module M00083.
Alternative to steps 3-4: Acetyl-CoA + Malonyl-[acyl-carrier protein] => Acetoacetyl-[acp]. Acetyl-CoA + Malonyl-[acyl-carrier protein] <=> Acetoacetyl-[acp] + CoA + CO2 (R10707, EC 2.3.1.180). Catalysed by 3-oxoacyl-[acyl-carrier-protein] synthase III: Kalk_07985, Kalk_08000, Kalk_10380; acetoacetyl-[acyl-carrier protein] synthase: Kalk_04710.

## Further reactions
Hexadecanoic acid => Palmitoyl-CoA. ATP + Hexadecanoic acid + CoA <=> AMP + Palmitoyl-CoA + Diphosphate (R01280, EC 6.2.1.3). Catalysed by long-chain-fatty-acid---CoA ligase: Kalk_01805, Kalk_14795, Kalk_15980, Kalk_20570.
Acyl-[acyl-carrier protein] + Malonyl-[acyl-carrier protein] => 3-Oxoacyl-[acyl-carrier protein]. Acyl-[acyl-carrier protein] + Malonyl-[acyl-carrier protein] <=> 3-Oxoacyl-[acyl-carrier protein] + CO2 + Acyl-carrier protein (R02768, EC 2.3.1.179, 2.3.1.41). Catalysed by 3-oxoacyl-[acyl-carrier-protein] synthase I: Kalk_04485, Kalk_15605; 3-oxoacyl-[acyl-carrier-protein] synthase II: fabF.
3-Oxoacyl-[acyl-carrier protein] <=> (3R)-3-Hydroxyacyl-[acyl-carrier protein]. (3R)-3-Hydroxyacyl-[acyl-carrier protein] + NADP+ <=> 3-Oxoacyl-[acyl-carrier protein] + NADPH + H+ (R02767, EC 1.1.1.100). Catalysed by 3-oxoacyl-[acyl-carrier protein] reductase: fabG, Kalk_07515, Kalk_07995, Kalk_18545.
(3R)-3-Hydroxyacyl-[acyl-carrier protein] <=> trans-2,3-Dehydroacyl-[acyl-carrier protein]. (3R)-3-Hydroxyacyl-[acyl-carrier protein] <=> trans-2,3-Dehydroacyl-[acyl-carrier protein] + H2O (R10208, EC 4.2.1.59). Catalysed by 3-hydroxyacyl-[acyl-carrier protein] dehydratase / trans-2-decenoyl-[acyl-carrier protein] isomerase: Kalk_04480; 3-hydroxyacyl-[acyl-carrier-protein] dehydratase: fabZ.
trans-2,3-Dehydroacyl-[acyl-carrier protein] <=> Acyl-[acyl-carrier protein]. Acyl-[acyl-carrier protein] + NAD+ <=> trans-2,3-Dehydroacyl-[acyl-carrier protein] + NADH + H+ (R01403, EC 1.3.1.9). Catalysed by enoyl-[acyl-carrier protein] reductase / trans-2-enoyl-CoA reductase (NAD+): Kalk_07110.
Hexadecanoyl-[acp] + Malonyl-[acyl-carrier protein] => 3-Oxostearoyl-[acp]. Hexadecanoyl-[acp] + Malonyl-[acyl-carrier protein] <=> 3-Oxostearoyl-[acp] + Acyl-carrier protein + CO2 (R07762, EC 2.3.1.179, 2.3.1.41). Catalysed by 3-oxoacyl-[acyl-carrier-protein] synthase I: Kalk_04485, Kalk_15605; 3-oxoacyl-[acyl-carrier-protein] synthase II: fabF.
3-Oxostearoyl-[acp] <=> (3R)-3-Hydroxyoctadecanoyl-[acyl-carrier protein]. 3-Oxostearoyl-[acp] + NADPH + H+ <=> (3R)-3-Hydroxyoctadecanoyl-[acyl-carrier protein] + NADP+ (R07763, EC 1.1.1.100). Catalysed by 3-oxoacyl-[acyl-carrier protein] reductase: fabG, Kalk_07515, Kalk_07995, Kalk_18545.
(3R)-3-Hydroxyoctadecanoyl-[acyl-carrier protein] <=> (2E)-Octadecenoyl-[acp]. (3R)-3-Hydroxyoctadecanoyl-[acyl-carrier protein] <=> (2E)-Octadecenoyl-[acp] + H2O (R07764, EC 2.3.1.-, 4.2.1.-). Catalysed by 3-hydroxyacyl-[acyl-carrier-protein] dehydratase: fabZ.
trans-Dec-2-enoyl-[acp] <=> cis-Dec-3-enoyl-[acp] (R07639, EC 5.3.3.14). Catalysed by 3-hydroxyacyl-[acyl-carrier protein] dehydratase / trans-2-decenoyl-[acyl-carrier protein] isomerase: Kalk_04480.
Long-chain fatty acid => Long-chain acyl-CoA. ATP + Long-chain fatty acid + CoA <=> AMP + Diphosphate + Long-chain acyl-CoA (R00390, EC 6.2.1.3). Catalysed by long-chain-fatty-acid---CoA ligase: Kalk_01805, Kalk_14795, Kalk_15980, Kalk_20570.

## Other genes on the map
Kalk_20315: acyl carrier protein [K02078]
Kalk_07760: short chain dehydrogenase [K28220; EC 1.1.-.-]

## Modules complete in this genome
beta-Oxidation, acyl-CoA synthesis (M00086)
Fatty acid biosynthesis, initiation (M00082)
Fatty acid biosynthesis, elongation (M00083)
